Ribosome 50S subunit in Lawsonia intracellularis N343

Genome GCF_000331715.1 (Thermodesulfobacteriota); 33 of 33 orthologous groups present.

- RplA, Ribosomal protein L1 (COG0081): LAW_RS05070 (WP_011527015.1, 235 aa)
- RplB, Ribosomal protein L2 (COG0090): LAW_RS05265 (WP_011527046.1, 276 aa)
- RplC, Ribosomal protein L3 (COG0087): LAW_RS05250 (WP_011527043.1, 210 aa)
- RplD, Ribosomal protein L4 (COG0088): LAW_RS05255 (WP_011527044.1, 206 aa)
- RplE, Ribosomal protein L5 (COG0094): LAW_RS05310 (WP_011527054.1, 179 aa)
- RplF, Ribosomal protein L6P/L9E (COG0097): LAW_RS05325 (WP_011527056.1, 181 aa)
- RplI, Ribosomal protein L9 (COG0359): LAW_RS01955 (WP_011526438.1, 173 aa)
- RplJ, Ribosomal protein L10 (COG0244): LAW_RS05065 (WP_011527014.1, 172 aa)
- RplK, Ribosomal protein L11 (COG0080): LAW_RS05075 (WP_011527016.1, 140 aa)
- RplL, Ribosomal protein L7/L12 (COG0222): LAW_RS05060 (WP_011527013.1, 128 aa)
- RplM, Ribosomal protein L13 (COG0102): LAW_RS03080 (WP_011526642.1, 144 aa)
- RplN, Ribosomal protein L14 (COG0093): LAW_RS05300 (WP_011527052.1, 122 aa)
- RplO, Ribosomal protein L15 (COG0200): LAW_RS05345 (WP_011527059.1, 149 aa)
- RplP, Ribosomal protein L16/L10AE (COG0197): LAW_RS05285 (WP_011527050.1, 137 aa)
- RplQ, Ribosomal protein L17 (COG0203): LAW_RS05380 (WP_011527066.1, 126 aa)
- RplR, Ribosomal protein L18 (COG0256): LAW_RS05330 (WP_011527057.1, 120 aa)
- RplS, Ribosomal protein L19 (COG0335): LAW_RS01240 (WP_011526303.1, 115 aa)
- RplT, Ribosomal protein L20 (COG0292): LAW_RS01205 (WP_011526296.1, 117 aa)
- RplU, Ribosomal protein L21 (COG0261): LAW_RS03410 (WP_011526706.1, 102 aa)
- RplV, Ribosomal protein L22 (COG0091): LAW_RS05275 (WP_011527048.1, 112 aa)
- RplW, Ribosomal protein L23 (COG0089): LAW_RS05260 (WP_011527045.1, 95 aa)
- RplX, Ribosomal protein L24 (COG0198): LAW_RS05305 (WP_011527053.1, 106 aa)
- RplY, Ribosomal protein L25 (general stress protein Ctc) (COG1825): LAW_RS04035 (WP_011526820.1, 197 aa)
- RpmA, Ribosomal protein L27 (COG0211): LAW_RS03405 (WP_015353755.1, 88 aa)
- RpmB, Ribosomal protein L28 (COG0227): LAW_RS04510 (WP_011526909.1, 69 aa)
- RpmC, Ribosomal protein L29 (COG0255): LAW_RS05290 (WP_172621353.1, 53 aa)
- RpmD, Ribosomal protein L30/L7E (COG1841): LAW_RS05340 (WP_015353803.1, 59 aa)
- RpmE, Ribosomal protein L31 (COG0254): LAW_RS00015 (WP_015353656.1, 72 aa)
- RpmF, Ribosomal protein L32 (COG0333): LAW_RS00910 (WP_015353680.1, 65 aa)
- RpmG, Ribosomal protein L33 (COG0267): LAW_RS05095 (WP_015353798.1, 49 aa)
- RpmH, Ribosomal protein L34 (COG0230): LAW_RS05850 (WP_041817055.1, 44 aa)
- RpmI, Ribosomal protein L35 (COG0291): LAW_RS01200 (WP_015353696.1, 66 aa)
- RpmJ, Ribosomal protein L36 (COG0257): LAW_RS07455 (WP_076628689.1, 37 aa)
